# Protein translocation > chloroplast > thylakoid membrane Sec1 translocation system > component SecA1

Organism: Durio zibethinus
Source: MapMan bin assignment (PLAZA 5.0)

Genes assigned to this bin (1):
- Duzib138G0905

Identifier: 23.1.5.1
Parent bin: Protein translocation > chloroplast > thylakoid membrane Sec1 translocation system
